A KEGG organism pathway
Organism: Morococcus cerebrosus (Prokaryotes > Bacteria > Betaproteobacteria > Morococcus)
Derived from the reference map by orthology, which does not show that the pathway is active here.

Reaction sequence 1:
Step 1: D-Glucose 1-phosphate => dTDP-glucose. dTTP + D-Glucose 1-phosphate <=> Diphosphate + dTDP-glucose (R02328, EC 2.7.7.24). Catalysed by glucose-1-phosphate thymidylyltransferase: rfbA (MON37_09880).
Step 2: dTDP-glucose => dTDP-4-oxo-6-deoxy-D-glucose. dTDP-glucose <=> dTDP-4-oxo-6-deoxy-D-glucose + H2O (R06513, EC 4.2.1.46). Catalysed by dTDP-glucose 4,6-dehydratase: rffG (MON37_09870).
Step 3: dTDP-4-oxo-6-deoxy-D-glucose <=> dTDP-4-dehydro-beta-L-rhamnose (R06514, EC 5.1.3.13). Catalysed by dTDP-4-dehydrorhamnose 3,5-epimerase: rfbC (MON37_02770).
Step 4: dTDP-4-dehydro-beta-L-rhamnose => dTDP-L-rhamnose. dTDP-L-rhamnose + NADP+ <=> dTDP-4-dehydro-beta-L-rhamnose + NADPH + H+ (R02777, EC 1.1.1.133). Catalysed by dTDP-4-dehydrorhamnose reductase: rfbD (MON37_04280).

Further reactions:
* D-Glucose 1-phosphate <=> D-Glucose 6-phosphate (R08639, EC 5.4.2.2). Catalysed by phosphomannomutase / phosphoglucomutase: MON37_04330.
* 1D-myo-Inositol 3-phosphate => myo-Inositol. 1D-myo-Inositol 3-phosphate + H2O <=> myo-Inositol + Orthophosphate (R01187, EC 3.1.3.25). Catalysed by myo-inositol-1(or 4)-monophosphatase: MON37_01680, MON37_03250.
* D-Glucose => D-Glucose 6-phosphate. ATP + D-Glucose <=> ADP + D-Glucose 6-phosphate (R00299, EC 2.7.1.2). Catalysed by glucokinase: MON37_02270.

Name of this pathway: Streptomycin biosynthesis - Morococcus cerebrosus
KEGG pathway mcer00521
Class: Metabolism > Biosynthesis of other secondary metabolites

Streptomycin is an aminocyclitol-aminoglycoside antibiotic produced by Streptomyces griseus. Streptomycin consists of aminocyclitol (streptidine), 6-deoxyhexose (streptose), and N-methyl-L-glucosamine moieties, which are formed by independent biosynthetic pathways. All of the moieties are derived from D-glucose. The streptidine moiety is synthesized via myo-inositol, which is then oxidized at C-1 and transaminated to give scyllo-inosamine. After phosphorylation, the compound is transamidinated by arginine. The same procedure is repeated at the C-3 position. The streptose moiety is made from D-glucose via a dTDP-glucose pathway. The exact biosynthetic route for the N-methyl-L-glucosamine moiety is unknown, though the biosynthetic gene cluster have been proposed.

Modules complete in this genome:
* dTDP-L-Rha biosynthesis, Glc-1P => dTDP-L-Rha (M00793)
